Lipid IV(A) biosynthesis in Corallococcus exiguus

Class: Glycolipid biosynthesis. Proteins placed by automatic annotation (unreviewed entries).

Sub-pathway: lipid IV(A) from (3R)-3-hydroxytetradecanoyl-[acyl-carrier-protein] and UDP-N-acetyl-alpha-D-glucosamine
Step 1 of 6: acyl-[acyl-carrier-protein]--UDP-N-acetylglucosamine O-acyltransferase (EC 2.3.1.129). Genes: lpxA (GTZ93_39950, A0A7Y1S3G9)
  a (3R)-hydroxyacyl-[ACP] + UDP-N-acetyl-alpha-D-glucosamine = a UDP-3-O-[(3R)-3-hydroxyacyl]-N-acetyl-alpha-D-glucosamine + holo-[ACP] [RHEA:67812]
Step 2 of 6: UDP-3-O-acyl-N-acetylglucosamine deacetylase (EC 3.5.1.108). Genes: lpxC (GTZ93_19735, A0A7Y1X0G0)
  a UDP-3-O-[(3R)-3-hydroxyacyl]-N-acetyl-alpha-D-glucosamine + H2O = a UDP-3-O-[(3R)-3-hydroxyacyl]-alpha-D-glucosamine + acetate [RHEA:67816]
Step 6 of 6: tetraacyldisaccharide 4'-kinase (EC 2.7.1.130). Genes: lpxK (GTZ93_39885, A0A7X4YID5)
  a lipid A disaccharide + ATP = a lipid IVA + ADP + H(+) [RHEA:67840]
